Cell wall organisation > sporopollenin > biosynthesis > transcriptional key regulator (MS188)
Lonicera japonica, MapMan bin assignment (PLAZA 5.0)

Identifier: 21.8.1.2
Parent bin: Cell wall organisation > sporopollenin > biosynthesis

Genes assigned to this bin (2):
- Lj1A898T82
- Lj8A182G65
